Dimethylallyl diphosphate biosynthesis in Tautonia sociabilis

Class: Isoprenoid biosynthesis. Proteins placed by automatic annotation (unreviewed entries).

Sub-pathway: dimethylallyl diphosphate from (2E)-4-hydroxy-3-methylbutenyl diphosphate
Step 1 of 1: 4-hydroxy-3-methylbut-2-enyl diphosphate reductase (EC 1.17.7.4). Genes: ispH (TsocGM_19720, A0A432MFE8)
  isopentenyl diphosphate + 2 oxidized [2Fe-2S]-[ferredoxin] + H2O = (2E)-4-hydroxy-3-methylbut-2-enyl diphosphate + 2 reduced [2Fe-2S]-[ferredoxin] + 2 H(+) [RHEA:24488]
  dimethylallyl diphosphate + 2 oxidized [2Fe-2S]-[ferredoxin] + H2O = (2E)-4-hydroxy-3-methylbut-2-enyl diphosphate + 2 reduced [2Fe-2S]-[ferredoxin] + 2 H(+) [RHEA:24825]
